A KEGG organism pathway
Organism: Aquisphaera giovannonii (Prokaryotes > Bacteria > Planctomycetota > Aquisphaera)
Genes are placed on KEGG's reference pathway by orthology. The organism may not use every step.

Reactions
2,5-Dichloro-carboxymethylenebut-2-en-4-olide => 2,5-Dichloro-4-oxohex-2-enedioate. 2,5-Dichloro-carboxymethylenebut-2-en-4-olide + H2O <=> 2,5-Dichloro-4-oxohex-2-enedioate (R06835, EC 3.1.1.45). Catalysed by carboxymethylenebutenolidase: OJF2_08490, clcD (OJF2_09850), OJF2_37330.
Chloroacetic acid => Glycolate. Chloroacetic acid + H2O <=> Glycolate + Hydrochloric acid (R05287, EC 3.8.1.2). Catalysed by 2-haloacid dehalogenase: hdl_IVa_1 (OJF2_06960), dehH2 (OJF2_19060), hdl_IVa_3 (OJF2_40560).
cis-2-Chloro-4-carboxymethylenebut-2-en-1,4-olide => 2-Chloromaleylacetate. cis-2-Chloro-4-carboxymethylenebut-2-en-1,4-olide + H2O <=> 2-Chloromaleylacetate (R05511, EC 3.1.1.45). Catalysed by carboxymethylenebutenolidase: OJF2_08490, clcD, OJF2_37330.
trans-4-Carboxymethylenebut-2-en-4-olide => 2-Maleylacetate. trans-4-Carboxymethylenebut-2-en-4-olide + H2O <=> 2-Maleylacetate (R06838, EC 3.1.1.45). Catalysed by carboxymethylenebutenolidase: OJF2_08490, clcD, OJF2_37330.
cis-4-Carboxymethylenebut-2-en-4-olide => 2-Maleylacetate. cis-4-Carboxymethylenebut-2-en-4-olide + H2O <=> 2-Maleylacetate (R03893, EC 3.1.1.45). Catalysed by carboxymethylenebutenolidase: OJF2_08490, clcD, OJF2_37330.
3-Chloro-cis,cis-muconate => Protoanemonin. 3-Chloro-cis,cis-muconate <=> Protoanemonin + Hydrochloric acid + CO2 (R05390, EC 5.5.1.1). Catalysed by muconate cycloisomerase: catB (OJF2_05990).
Protoanemonin => cis-Acetylacrylate. Protoanemonin + H2O <=> cis-Acetylacrylate (R05510, EC 3.1.1.45). Catalysed by carboxymethylenebutenolidase: OJF2_08490, clcD, OJF2_37330.
2,3,5-Trichlorodienelactone => 2,3,5-Trichloromaleylacetate. 2,3,5-Trichlorodienelactone + H2O <=> 2,3,5-Trichloromaleylacetate (R09136, EC 3.1.1.45). Catalysed by carboxymethylenebutenolidase: OJF2_08490, clcD, OJF2_37330.

This pathway is Chlorocyclohexane and chlorobenzene degradation - Aquisphaera giovannonii.
KEGG pathway agv00361
Class: Metabolism > Xenobiotics biodegradation and metabolism
